Organism: Neogale vison. Proteins placed by automatic annotation (unreviewed entries).

Member: purine-nucleoside phosphorylase (EC 2.4.2.1). Genes: PNPH (U6D7N9), PNP (A0A8C7B312)
  guanosine + phosphate = alpha-D-ribose 1-phosphate + guanine [RHEA:13233]
  inosine + phosphate = alpha-D-ribose 1-phosphate + hypoxanthine [RHEA:27646]
  2'-deoxyinosine + phosphate = 2-deoxy-alpha-D-ribose 1-phosphate + hypoxanthine [RHEA:27750]
  2'-deoxyguanosine + phosphate = 2-deoxy-alpha-D-ribose 1-phosphate + guanine [RHEA:27738]

Pathway: purine nucleoside salvage (purine metabolism) in Neogale vison.
